External stimuli response > virus > tobamovirus multiplication > replication host factor (TOM2B)
Tarenaya hassleriana, MapMan bin assignment (PLAZA 5.0)

Identifier: 26.11.2.3
Parent bin: External stimuli response > virus > tobamovirus multiplication

Genes assigned to this bin (3):
- THA.LOC104798477
- THA.LOC104798593
- THA.LOC104822843
